# Valine, leucine and isoleucine biosynthesis - Faecalibacterium prausnitzii SL3/3
KEGG pathway fpa00290
Organism: Faecalibacterium prausnitzii SL3/3 (Prokaryotes > Bacteria > Clostridia > Faecalibacterium)
Genes are placed on KEGG's reference pathway by orthology. The organism may not use every step.
Class: Metabolism > Amino acid metabolism

## Valine/isoleucine biosynthesis, pyruvate => valine / 2-oxobutanoate => isoleucine (module M00019, complete in this genome)
1. Pyruvate => (S)-2-Acetolactate. (S)-2-Acetolactate + CO2 <=> 2 Pyruvate (R00226, EC 2.2.1.6). Catalysed by acetolactate synthase I/II/III large subunit: FPR_15890; acetolactate synthase I/III small subunit: FPR_15900.
2. (S)-2-Acetolactate <=> 3-Hydroxy-3-methyl-2-oxobutanoic acid (R05071, EC 1.1.1.86). Catalysed by ketol-acid reductoisomerase: FPR_15910.
3. 3-Hydroxy-3-methyl-2-oxobutanoic acid <=> (R)-2,3-Dihydroxy-3-methylbutanoate. (R)-2,3-Dihydroxy-3-methylbutanoate + NADP+ <=> 3-Hydroxy-3-methyl-2-oxobutanoic acid + NADPH + H+ (R04440, EC 1.1.1.86). Catalysed by ketol-acid reductoisomerase: FPR_15910.
Alternative to steps 2-3: (S)-2-Acetolactate => (R)-2,3-Dihydroxy-3-methylbutanoate. (R)-2,3-Dihydroxy-3-methylbutanoate + NADP+ <=> (S)-2-Acetolactate + NADPH + H+ (R04439, EC 1.1.1.86). Catalysed by ketol-acid reductoisomerase: FPR_15910.
4. (R)-2,3-Dihydroxy-3-methylbutanoate => 3-Methyl-2-oxobutanoic acid. (R)-2,3-Dihydroxy-3-methylbutanoate <=> 3-Methyl-2-oxobutanoic acid + H2O (R04441, EC 4.2.1.9). Catalysed by dihydroxy-acid dehydratase: FPR_10410, FPR_15920.
5. 3-Methyl-2-oxobutanoic acid => L-Valine. L-Valine + 2-Oxoglutarate <=> 3-Methyl-2-oxobutanoic acid + L-Glutamate (R01214, EC 2.6.1.42). Catalysed by branched-chain amino acid aminotransferase: FPR_18430.
6. New starting compound: 2-Oxobutanoate => (S)-2-Aceto-2-hydroxybutanoate. Pyruvate + 2-Oxobutanoate <=> (S)-2-Aceto-2-hydroxybutanoate + CO2 (R08648, EC 2.2.1.6). Catalysed by acetolactate synthase I/II/III large subunit: FPR_15890; acetolactate synthase I/III small subunit: FPR_15900.
7. (S)-2-Aceto-2-hydroxybutanoate <=> (R)-3-Hydroxy-3-methyl-2-oxopentanoate (R05069, EC 1.1.1.86). Catalysed by ketol-acid reductoisomerase: FPR_15910.
8. (R)-3-Hydroxy-3-methyl-2-oxopentanoate <=> (R)-2,3-Dihydroxy-3-methylpentanoate. (R)-2,3-Dihydroxy-3-methylpentanoate + NADP+ <=> (R)-3-Hydroxy-3-methyl-2-oxopentanoate + NADPH + H+ (R05068, EC 1.1.1.86). Catalysed by ketol-acid reductoisomerase: FPR_15910.
9. (R)-2,3-Dihydroxy-3-methylpentanoate => (S)-3-Methyl-2-oxopentanoic acid. (R)-2,3-Dihydroxy-3-methylpentanoate <=> (S)-3-Methyl-2-oxopentanoic acid + H2O (R05070, EC 4.2.1.9). Catalysed by dihydroxy-acid dehydratase: FPR_10410, FPR_15920.
10. (S)-3-Methyl-2-oxopentanoic acid => L-Isoleucine. L-Isoleucine + 2-Oxoglutarate <=> (S)-3-Methyl-2-oxopentanoic acid + L-Glutamate (R02199, EC 2.6.1.42). Catalysed by branched-chain amino acid aminotransferase: FPR_18430.

## Leucine biosynthesis, 2-oxoisovalerate => 2-oxoisocaproate (module M00432, complete in this genome)
1. 3-Methyl-2-oxobutanoic acid + Acetyl-CoA => alpha-Isopropylmalate. alpha-Isopropylmalate + CoA <=> Acetyl-CoA + 3-Methyl-2-oxobutanoic acid + H2O (R01213, EC 2.3.3.13). Catalysed by 2-isopropylmalate synthase: FPR_06280.
2. alpha-Isopropylmalate <=> (2R,3S)-3-Isopropylmalate. alpha-Isopropylmalate <=> 2-Isopropylmaleate + H2O (R03968, EC 4.2.1.33). Catalysed by 3-isopropylmalate/(R)-2-methylmalate dehydratase large subunit: FPR_06290; 3-isopropylmalate/(R)-2-methylmalate dehydratase small subunit: FPR_06300. Then: (2R,3S)-3-Isopropylmalate <=> 2-Isopropylmaleate + H2O (R04001, EC 4.2.1.33). Catalysed by 3-isopropylmalate/(R)-2-methylmalate dehydratase large subunit: FPR_06290; 3-isopropylmalate/(R)-2-methylmalate dehydratase small subunit: FPR_06300.
3. (2R,3S)-3-Isopropylmalate => 4-Methyl-2-oxopentanoate. (2R,3S)-3-Isopropylmalate + NAD+ <=> (2S)-2-Isopropyl-3-oxosuccinate + NADH + H+ (R04426, EC 1.1.1.85). Catalysed by 3-isopropylmalate dehydrogenase: FPR_06310. Then: 4-Methyl-2-oxopentanoate + CO2 <=> (2S)-2-Isopropyl-3-oxosuccinate (R01652). Non-enzymatic.

## Isoleucine biosynthesis, pyruvate => 2-oxobutanoate (module M00535, partly present)
1. Pyruvate => (R)-2-Methylmalate. Reaction R07399. No gene is listed for this step.
2. (R)-2-Methylmalate => 2-Methylmaleate. (R)-2-Methylmalate <=> 2-Methylmaleate + H2O (R03896, EC 4.2.1.35). Catalysed by 3-isopropylmalate/(R)-2-methylmalate dehydratase large subunit: FPR_06290; 3-isopropylmalate/(R)-2-methylmalate dehydratase small subunit: FPR_06300.
3. 2-Methylmaleate => D-erythro-3-Methylmalate. 2-Methylmaleate + H2O <=> D-erythro-3-Methylmalate (R03898, EC 4.2.1.35). Catalysed by 3-isopropylmalate/(R)-2-methylmalate dehydratase large subunit: FPR_06290; 3-isopropylmalate/(R)-2-methylmalate dehydratase small subunit: FPR_06300.
4. D-erythro-3-Methylmalate => 2-Oxobutanoate. 2-Oxobutanoate + CO2 + NADH + H+ <=> D-erythro-3-Methylmalate + NAD+ (R00994, EC 1.1.1.85). Catalysed by 3-isopropylmalate dehydrogenase: FPR_06310.

## Further reactions
L-Threonine => 2-Oxobutanoate. L-Threonine <=> 2-Oxobutanoate + Ammonia (R00996, EC 4.3.1.19). Catalysed by threonine dehydratase: FPR_15860.
L-Leucine <=> 4-Methyl-2-oxopentanoate. L-Leucine + 2-Oxoglutarate <=> 4-Methyl-2-oxopentanoate + L-Glutamate (R01090, EC 2.6.1.42). Catalysed by branched-chain amino acid aminotransferase: FPR_18430.

## Modules complete in this genome
Valine/isoleucine biosynthesis, pyruvate => valine / 2-oxobutanoate => isoleucine (M00019)
Isoleucine biosynthesis, threonine => 2-oxobutanoate => isoleucine (M00570)
Leucine biosynthesis, 2-oxoisovalerate => 2-oxoisocaproate (M00432)
